Ubiquitin mediated proteolysis - Bombus vosnesenskii (yellow-faced bumblebee)
KEGG pathway bvk04120
Organism: Bombus vosnesenskii (yellow-faced bumblebee) (Eukaryotes > Animals > Insects > Hymenoptera)
Derived from the reference map by orthology, which does not show that the pathway is active here.
Class: Genetic Information Processing > Folding, sorting and degradation

[Genes]
* Ubi-p63E (117241932): polyubiquitin-A [K08770]
* RpL40 (117238049): ubiquitin-60S ribosomal protein L40 [K02927]
* 117241937: ubiquitin [K02927]
* RpS27A (117233173): ubiquitin-40S ribosomal protein S27a [K02977]
* Uba1 (117235496): ubiquitin-like modifier-activating enzyme 1 [K03178; EC 6.2.1.45]
* Aos1 (117234784): SUMO-activating enzyme subunit 1 [K10684; EC 6.2.1.45]
* Uba2 (117230254): SUMO-activating enzyme subunit 2 [K10685; EC 6.2.1.45]
* Uba3 (117235773): NEDD8-activating enzyme E1 catalytic subunit [K10686; EC 6.2.1.64]
* Ubc6 (117231943): ubiquitin-conjugating enzyme E2-17 kDa isoform X1 [K10573; EC 2.3.2.23]
* vih (117232028): ubiquitin-conjugating enzyme E2 C [K06688; EC 2.3.2.23]
* eff (117233838): ubiquitin-conjugating enzyme E2-17 kDa [K06689; EC 2.3.2.23]
* Ubc2 (117239037): ubiquitin-conjugating enzyme E2-24 kDa [K20217; EC 2.3.2.23]
* 117239210: NEDD8-conjugating enzyme UBE2F-like [K10687; EC 2.3.2.34]
* Ube2g1 (117235524): ubiquitin-conjugating enzyme E2 G1 isoform X1 [K10575; EC 2.3.2.23]
* Ubc7 (117242166): ubiquitin-conjugating enzyme E2 G2 isoform X1 [K04555; EC 2.3.2.23]
* UbcE2H (117234843): ubiquitin-conjugating enzyme E2 H [K10576; EC 2.3.2.23]
* lwr (117237318): SUMO-conjugating enzyme UBC9-B [K10577]
* 117231919: ubiquitin-conjugating enzyme E2 J1-like [K10578; EC 2.3.2.23]
* 117242378: ubiquitin-conjugating enzyme E2 J2-like [K04554; EC 2.3.2.23]
* Ubc4 (117233385): ubiquitin-conjugating enzyme E2-22 kDa isoform X1 [K04649; EC 2.3.2.23]
* Ubc10 (117231470): ubiquitin-conjugating enzyme E2 L3 [K04552; EC 2.3.2.23]
* UbcE2M (117236239): NEDD8-conjugating enzyme Ubc12 isoform X1 [K10579; EC 2.3.2.34]
* 117232824: ubiquitin-conjugating enzyme E2 N [K10580; EC 2.3.2.23]
* 117233822: (E3-independent) E2 ubiquitin-conjugating enzyme UBE2O [K10581; EC 2.3.2.24]
* 117235676: transmembrane protein 231-like [K10582; EC 2.3.2.23]
* 117236317: ubiquitin-conjugating enzyme E2 Q2 [K10582; EC 2.3.2.23]
* 117236855: ubiquitin-conjugating enzyme E2 R2 isoform X1 [K02207; EC 2.3.2.23]
* 117234858: ubiquitin-conjugating enzyme E2 S [K10583; EC 2.3.2.23]
* 117233901: ubiquitin-conjugating enzyme E2 W [K10688; EC 2.3.2.23, 2.3.2.25]
* Bruce (117238799): baculoviral IAP repeat-containing protein 6 isoform X1 [K10586; EC 2.3.2.23]
* Ube3a (117233407): ubiquitin-protein ligase E3A isoform X1 [K10587; EC 2.3.2.26]
* 117235494: ubiquitin-protein ligase E3B isoform X1 [K10588; EC 2.3.2.26]
* 117236285: ubiquitin-protein ligase E3C isoform X1 [K10589; EC 2.3.2.26]
* Smurf (117231449): E3 ubiquitin-protein ligase SMURF1 isoform X1 [K04678; EC 2.3.2.26]
* Su(dx) (117230311): E3 ubiquitin-protein ligase Su(dx) [K05633; EC 2.3.2.26]
* ctrip (117236676): E3 ubiquitin-protein ligase TRIP12 isoform X1 [K10590; EC 2.3.2.26]
* Nedd4 (117238424): E3 ubiquitin-protein ligase NEDD4 isoform X1 [K10591; EC 2.3.2.26]
* HUWE1 (117232831): E3 ubiquitin-protein ligase HUWE1-like isoform X1 [K10592; EC 2.3.2.26]
* hyd (117231458): E3 ubiquitin-protein ligase UBR5 isoform X1 [K10593; EC 2.3.2.26]
* HERC2 (117235541): E3 ubiquitin-protein ligase HERC2 [K10595; EC 2.3.2.26]
* Herc4 (117242172): probable E3 ubiquitin-protein ligase HERC4 isoform X1 [K10615; EC 2.3.2.26]
* Ube4A (117236210): ubiquitin conjugation factor E4 A [K10596; EC 2.3.2.27]
* Ube4B (117231409): ubiquitin conjugation factor E4 B [K10597; EC 2.3.2.27]
* STUB1 (117233833): E3 ubiquitin-protein ligase CHIP [K09561; EC 2.3.2.27]
* 117238790: RING-type E3 ubiquitin-protein ligase PPIL2 [K10598; EC 5.2.1.8]
* Prp19 (117235501): pre-mRNA-processing factor 19 [K10599; EC 2.3.2.27]
* 117238652: RING finger protein 37 [K10600; EC 2.3.2.27]
* Cbl (117238337): E3 ubiquitin-protein ligase CBL-B isoform X1 [K04707; EC 2.3.2.27]
* park (117241895): E3 ubiquitin-protein ligase parkin [K04556; EC 2.3.2.31]
* 117237684: E3 ubiquitin-protein ligase SIAH1-like [K04506; EC 2.3.2.27]
* 117238330: TNF receptor-associated factor 6-like [K03175; EC 2.3.2.27]
* 117238672: E3 ubiquitin-protein ligase COP1-like isoform X1 [K10143; EC 2.3.2.27]
* Rchy1 (117233804): RING finger and CHY zinc finger domain-containing protein 1 isoform X1 [K10144; EC 2.3.2.27]
* Diap2 (117237956): baculoviral IAP repeat-containing protein 7 isoform X1 [K16060]
* 117237987: death-associated inhibitor of apoptosis 1-like isoform X1 [K16061]
* 117238008: death-associated inhibitor of apoptosis 2-like [K16061]
* 117238667: baculoviral IAP repeat-containing protein 7-like [K16061]
* 117238676: E3 ubiquitin-protein ligase XIAP-like [K16061]
* 117239780: baculoviral IAP repeat-containing protein 7-B-like [K16061]
* 117239836: baculoviral IAP repeat-containing protein 7-B-like [K16061]
* Su(var)2-10 (117236611): E3 SUMO-protein ligase PIAS2 isoform X1 [K04706; EC 2.3.2.-]
* sip3 (117232490): E3 ubiquitin-protein ligase synoviolin A [K10601; EC 2.3.2.27]
* 117243487: breast cancer type 1 susceptibility protein homolog isoform X1 [K10605; EC 2.3.2.27]
* Fancl (117241641): E3 ubiquitin-protein ligase FANCL isoform X1 [K10606; EC 2.3.2.27]
* 117235874: E3 ubiquitin-protein ligase TRIM37-like isoform X1 [K10608; EC 2.3.2.27]
* Roc1a (117236796): RING-box protein 1A isoform X1 [K03868; EC 2.3.2.32]
* Cul1 (117231090): cullin-1 [K03347]
* SkpA (117236933): S-phase kinase-associated protein 1 [K03094]
* slmb (117240192): beta-TrCP isoform X1 [K03362]
* Skp2 (117242835): S-phase kinase-associated protein 2 isoform X1 [K03875]
* ago (117236136): F-box/WD repeat-containing protein 7 isoform X1 [K10260]
* Cul2 (117243176): cullin-2 isoform X1 [K03870]
* EloC (117238042): elongin-C isoform X1 [K03872]
* EloB (117240409): elongin-B [K03873]
* 117232159: von Hippel-Lindau disease tumor suppressor [K03871]
* Cul3 (117231462): cullin-3 [K03869]
* Keap1 (117242591): kelch-like ECH-associated protein 1B isoform X1 [K10456]
* RhoBTB (117238651): rho-related BTB domain-containing protein 1 isoform X1 [K07868]
* Cul4 (117238228): cullin-4A isoform X1 [K10609]
* pic (117232560): DNA damage-binding protein 1 [K10610]
* abo (117233416): DET1 homolog isoform X1 [K10571]
* Roc2 (117236182): uncharacterized protein LOC117236182 isoform X1 [K10611]
* Cul5 (117237672): cullin-5 isoform X1 [K10612]
* lmgA (117232031): anaphase-promoting complex subunit 11 [K03358]
* morula (117239283): anaphase-promoting complex subunit 2 isoform X1 [K03349]
* fzy (117240243): cell division cycle protein 20 homolog [K03363]
* fzr (117239702): fizzy-related protein homolog [K03364]
* shtd (117238635): anaphase-promoting complex subunit 1 isoform X1 [K03348]
* Cdc27 (117234506): cell division cycle protein 27 homolog [K03350]
* APC4 (117233092): anaphase-promoting complex subunit 4 [K03351]
* ida (117242085): anaphase-promoting complex subunit 5 [K03352]
* Cdc16 (117240374): cell division cycle protein 16 homolog [K03353]
* APC7 (117236375): anaphase-promoting complex subunit 7 [K03354]
* Cdc23 (117238466): cell division cycle protein 23 homolog isoform X1 [K03355]
* APC10 (117242580): anaphase-promoting complex subunit 10 [K03357]
* 117230674: anaphase-promoting complex subunit CDC26-like [K03359]
* 117238013: anaphase-promoting complex subunit 15-like [K25228]
